# Phytohormone action > gibberellin > biosynthesis

Organism: Sequoiadendron giganteum
Source: MapMan bin assignment (PLAZA 5.0)

Phytohormone action > gibberellin > biosynthesis > ent-copalyl diphosphate synthase (19):
SEGI_02803, SEGI_16634, SEGI_31373, SEGI_07266, SEGI_34232, SEGI_00078, SEGI_19945, SEGI_23249, SEGI_32237, SEGI_00554, SEGI_00581, SEGI_05668, SEGI_17406, SEGI_03875, SEGI_18348, SEGI_11084, SEGI_26767, SEGI_23082, SEGI_04717

Phytohormone action > gibberellin > biosynthesis > ent-kaurene synthase (10):
SEGI_00078, SEGI_00581, SEGI_05668, SEGI_07266, SEGI_09894, SEGI_16634, SEGI_17406, SEGI_17664, SEGI_23082, SEGI_30142

Phytohormone action > gibberellin > biosynthesis > ent-kaurene oxidase (1):
SEGI_32301

Phytohormone action > gibberellin > biosynthesis > ent-kaurenoic acid oxidase (5):
SEGI_25804, SEGI_36411, SEGI_06034, SEGI_26040, SEGI_37043

Phytohormone action > gibberellin > biosynthesis > gibberellin 20-oxidase (2):
SEGI_17903, SEGI_28561

Phytohormone action > gibberellin > biosynthesis > gibberellin 3-oxidase (1):
SEGI_17683

Identifier: 11.6.1
Parent bin: Phytohormone action > gibberellin
Child terms with annotated genes: Phytohormone action > gibberellin > biosynthesis > ent-copalyl diphosphate synthase (19); Phytohormone action > gibberellin > biosynthesis > ent-kaurene synthase (10); Phytohormone action > gibberellin > biosynthesis > ent-kaurene oxidase (1); Phytohormone action > gibberellin > biosynthesis > ent-kaurenoic acid oxidase (5); Phytohormone action > gibberellin > biosynthesis > gibberellin 20-oxidase (2); Phytohormone action > gibberellin > biosynthesis > gibberellin 3-oxidase (1)
